Pathway: Mitophagy - animal - Triplophysa dalaica
KEGG pathway tdw04137
Organism: Triplophysa dalaica (Eukaryotes > Animals > Fishes > Cypriniformes)
The steps and any description are KEGG's general ones. This genome's genes are matched to them by orthology.
Class: Cellular Processes > Transport and catabolism

Interactions and regulation (reference wiring, genes placed by orthology):
* Key: -> activation, -| inhibition, => induced expression, =| repressed expression, --- binding, -+- dissociation, ..> indirect effect, -/- lost interaction, ... state change.
* amfra -> the complex of uba52 group (uba52, rps27a, ubc, ubb) + mfn1b group (mfn1b, mfn2, rhot1a, rhot2, fkbp8, fkbp16, tomm70) (ubiquitination)
* smurf1/smurf2 -> the complex of uba52 group + mfn1b group (ubiquitination)
* traf2a/traf2b/130419012 [TRAF2] -> the complex of uba52 group + mfn1b group (ubiquitination)
* marchf5l/marchf5 -> the complex of uba52 group + mfn1b group (ubiquitination)
* ambra1b -> pink1; huwe1
* pink1 -> bcl2l1 (phosphorylation)
* bcl2l1 -| pgam5
* pgam5 -| fundc1/130425254 [FUNDC1] (dephosphorylation)
* fundc1/130425254 [FUNDC1] --- gabarapl2 group (gabarapl2, gabarapa, gabarapb, map1lc3c, map1lc3a, map1lc3b, map1lc3cl, zgc:92606)
* huwe1 -> the complex of uba52 group + mfn1b group (ubiquitination)
* the complex of pink1 + tomm40l/tomm40/si:dkey-71l1.1 + tomm70 + tomm20b/tomm20a -> siah1; arih1l/arih1; becn1
* the complex of pink1 + tomm40l/tomm40/si:dkey-71l1.1 + tomm70 + tomm20b/tomm20a -> prkn (phosphorylation)
* arih1l/arih1 -> the complex of uba52 group + mfn1b group (ubiquitination)
* siah1 -> the complex of uba52 group + mfn1b group (ubiquitination)
* prkn -> the complex of uba52 group + mfn1b group (ubiquitination)
* prkn -| mfn2
* mfn2 --- opa1
* mul1/mul3/mul2 -> the complex of uba52 group + mfn1b group (ubiquitination)
* tbk1 -> sqstm1; calcoco2; optn (phosphorylation)
* calcoco2 --- gabarapl2 group
* sqstm1 --- gabarapl2 group
* optn --- gabarapl2 group
* usp8 -> prkn
* 130421157 [USP15] -| mfn1b group
* mfn1b group --- tax1bp1a/tax1bp1b; sqstm1; calcoco2; optn; nbr1b/nbr1a
* tax1bp1a/tax1bp1b --- gabarapl2 group
* nbr1b/nbr1a --- gabarapl2 group
* usp30 -| mfn1b group
* csnk2a2b group (csnk2a2b, csnk2a1, csnk2a2a, zgc:86598) -| fundc1/130425254 [FUNDC1] (phosphorylation)
* src -| fundc1/130425254 [FUNDC1] (phosphorylation)
* ulk1a/ulk1b -> fundc1/130425254 [FUNDC1]; bnip4/bnip3/zgc:73226; bnip3la/bnip3lb (phosphorylation)
* bnip3la/bnip3lb --- gabarapl2 group
* bnip4/bnip3/zgc:73226 --- gabarapl2 group
* eif2ak3 -> eif2s1b/eif2s1a (phosphorylation)
* eif2s1b/eif2s1a -> atf4a/atf4b
* atf4a/atf4b => prkn
* hrasa group (hrasa, hrasb, kras, nras, mrasa, mrasb, rras, rras2, zgc:55558) -> hif1al/hif1aa/hif1ab (indirect effect)
* hif1al/hif1aa/hif1ab => bnip4/bnip3/zgc:73226; bnip3la/bnip3lb
* mapk9/mapk10/mapk8a -> june/jun (phosphorylation)
* e2f1 => bnip4/bnip3/zgc:73226
* rela =| bnip4/bnip3/zgc:73226
* bcl2l13 --- gabarapl2 group
* fkbp8/fkbp16 --- gabarapl2 group
* mul1/mul3/mul2 --- gabarapl2 group
* samm50/samm50l --- gabarapl2 group
* phb2a/phb2b --- gabarapl2 group
* nlrx1 --- gabarapl2 group
* mtx2/mtx1a --- gabarapl2 group
* foxo3b/foxo3a -> cited2
* cited2 =| bnip3la/bnip3lb
* sp1 => bnip3la/bnip3lb
* tp53/130424437 [TP53] => bnip3la/bnip3lb
* rabgef1/rabgef1l -> rab5aa group (rab5aa, rab5ab, rab5b, rab5c)
* the complex of mon1ba/mon1bb/mon1a + ccz1 -> rab7a group (rab7a, rab7b, si:dkey-13a21.4, zgc:100918)
* prkn -> mitfb/mitfa; tfeb; tfe3a/tfe3b (indirect effect)
* fis1/130420055 [FIS1] -> tbc1d15/tbc1d17/si:dkey-238d18.4
* tbc1d15/tbc1d17/si:dkey-238d18.4 -> rab7a group

Genes:
* hrasa (130414027): HRas proto-oncogene, GTPase a [K02833]
* hrasb (130419842): HRas proto-oncogene, GTPase b [K02833]
* uba52 (130417709): ubiquitin-60S ribosomal protein L40 [K02927]
* rps27a (130425073): ubiquitin-40S ribosomal protein S27a [K02977]
* csnk2a2b (130414475): casein kinase II subunit alpha [K03097; EC 2.7.11.1]
* zgc:86598 (130415862): casein kinase II subunit alpha [K03097; EC 2.7.11.1]
* csnk2a1 (130432830): casein kinase II subunit alpha [K03097; EC 2.7.11.1]
* csnk2a2a (130439564): casein kinase II subunit alpha [K03097; EC 2.7.11.1]
* 130419012: TNF receptor-associated factor 2 [K03173; EC 2.3.2.27]
* traf2a (130419428): TNF receptor-associated factor 2 [K03173; EC 2.3.2.27]
* traf2b (130419591): TNF receptor-associated factor 2 isoform X1 [K03173; EC 2.3.2.27]
* eif2s1b (130434132): eukaryotic translation initiation factor 2 subunit 1b [K03237]
* eif2s1a (130436842): eukaryotic translation initiation factor 2 subunit 1a [K03237]
* atf4a (130425294): cyclic AMP-dependent transcription factor ATF-4 [K04374]
* atf4b (130426359): activating transcription factor 4b [K04374]
* mapk9 (130407470): mitogen-activated protein kinase 9 isoform X1 [K04440; EC 2.7.11.24]
* mapk10 (130407541): mitogen-activated protein kinase 10 isoform X1 [K04440; EC 2.7.11.24]
* mapk8a (130431875): mitogen-activated protein kinase 8 isoform X1 [K04440; EC 2.7.11.24]
* june (130420161): junE proto-oncogene, AP-1 transcription factor subunit [K04448]
* jun (130434107): transcription factor AP-1 [K04448]
* tp53 (130419306): cellular tumor antigen p53 isoform X1 [K04451]
* 130424437: cellular tumor antigen p53-like [K04451]
* siah1 (130435662): E3 ubiquitin-protein ligase Siah1 isoform X1 [K04506; EC 2.3.2.27]
* prkn (130431135): E3 ubiquitin-protein ligase parkin isoform X1 [K04556; EC 2.3.2.31]
* bcl2l1 (130409090): bcl-2-like protein 1 [K04570]
* smurf1 (130426405): E3 ubiquitin-protein ligase SMURF1 isoform X1 [K04678; EC 2.3.2.26]
* smurf2 (130426569): E3 ubiquitin-protein ligase SMURF2 isoform X1 [K04678; EC 2.3.2.26]
* sp1 (130410424): transcription factor Sp1 isoform X1 [K04684]
* rela (130417861): transcription factor p65 [K04735]
* tbk1 (130421166): serine\/threonine-protein kinase TBK1 isoform X1 [K05410; EC 2.7.11.10]
* pink1 (130408976): serine\/threonine-protein kinase PINK1, mitochondrial [K05688; EC 2.7.11.1]
* src (130409755): proto-oncogene tyrosine-protein kinase Src isoform X1 [K05704; EC 2.7.10.2]
* mfn2 (130440174): mitofusin-2 [K06030; EC 3.6.5.-]
* samm50 (130413757): outer membrane protein insertion porin family [K07277]
* samm50l (130420928): outer membrane protein insertion porin family [K07277]
* kras (130414055): GTPase KRas isoform X1 [K07827]
* zgc:55558 (130425672): GTPase KRas [K07827]
* nras (130439916): GTPase NRas [K07828]
* rras (130426611): ras-related protein R-Ras [K07830]
* rras2 (130427220): ras-related protein R-Ras2 [K07830]
* mrasa (130427464): ras-related protein M-Ras isoform X1 [K07831]
* mrasb (130430313): ras-related protein M-Ras [K07831]
* rhot1a (130426284): mitochondrial Rho GTPase 1 [K07870; EC 3.6.5.-]
* rhot2 (130413592): mitochondrial Rho GTPase 2 [K07871; EC 3.6.5.-]
* rab5aa (130415325): RAB5A, member RAS oncogene family, a [K07887]
* rab5ab (130432898): RAB5A, member RAS oncogene family, b [K07887]
* rab5b (130427986): ras-related protein Rab-5B [K07888]
* rab5c (130425818): ras-related protein Rab-5C [K07889]
* si:dkey-13a21.4 (130409933): ras-related protein Rab-7a isoform X1 [K07897; EC 3.6.5.2]
* rab7a (130410225): ras-related protein Rab-7a [K07897; EC 3.6.5.2]
* zgc:100918 (130411344): ras-related protein rab7-like [K07897; EC 3.6.5.2]
* rab7b (130440192): ras-related protein Rab-7b [K07897; EC 3.6.5.2]
* hif1al (130428342): LOW QUALITY PROTEIN: hypoxia inducible factor 1 subunit alpha, like [K08268]
* hif1aa (130431605): LOW QUALITY PROTEIN: hypoxia inducible factor 1 subunit alpha a [K08268]
* hif1ab (130433920): hypoxia inducible factor 1 subunit alpha b isoform X1 [K08268]
* becn1 (130438948): beclin-1 isoform X1 [K08334]
* gabarapl2 (130414278): gamma-aminobutyric acid receptor-associated protein-like 2 [K08341]
* gabarapa (130419525): GABA(A) receptor-associated protein a [K08341]
* gabarapb (130428794): GABA(A) receptor-associated protein b [K08341]
* zgc:92606 (130433524): gamma-aminobutyric acid receptor-associated protein-like 1 [K08341]
* ubc (130411882): polyubiquitin-C [K08770]
* ubb (130418919): polyubiquitin-B [K08770]
* eif2ak3 (130431638): eukaryotic translation initiation factor 2-alpha kinase 3 [K08860; EC 2.7.11.1]
* tfe3a (130407180): transcription factor E3a isoform X1 [K09105]
* tfe3b (130410216): transcription factor E3b [K09105]
* foxo3b (130434157): forkhead box protein O3B [K09408]
* foxo3a (130437298): forkhead box protein O3a [K09408]
* mitfb (130409180): melanocyte inducing transcription factor b isoform X1 [K09455]
* mitfa (130424612): LOW QUALITY PROTEIN: melanocyte inducing transcription factor a [K09455]
* fkbp8 (130430462): FK506-binding protein 8 [K09574; EC 5.2.1.8]
* fkbp16 (130435423): FK506-binding protein 8 [K09574; EC 5.2.1.8]
* map1lc3c (130410050): microtubule-associated proteins 1A\/1B light chain 3C [K10435]
* map1lc3a (130410516): microtubule-associated proteins 1A\/1B light chain 3A [K10435]
* map1lc3b (130413850): microtubule-associated proteins 1A\/1B light chain 3B [K10435]
* map1lc3cl (130438206): microtubule-associated proteins 1A\/1B light chain 3C [K10435]
* huwe1 (130408864): E3 ubiquitin-protein ligase HUWE1 [K10592; EC 2.3.2.26]
* amfra (130414257): autocrine motility factor receptor a [K10636; EC 2.3.2.36]
* marchf5l (130411284): E3 ubiquitin-protein ligase MARCHF5 [K10660; EC 2.3.2.27]
* marchf5 (130431330): E3 ubiquitin-protein ligase MARCH5 [K10660; EC 2.3.2.27]
* tomm40l (130415484): mitochondrial import receptor subunit TOM40 [K11518]
* si:dkey-71l1.1 (130419557): mitochondrial import receptor subunit TOM40 [K11518]
* tomm40 (130432563): mitochondrial import receptor subunit TOM40 [K11518]
* usp8 (130435304): ubiquitin carboxyl-terminal hydrolase 8 [K11839; EC 3.4.19.12]
* usp30 (130419416): ubiquitin carboxyl-terminal hydrolase 30 isoform X1 [K11851; EC 3.4.19.12]
* arih1l (130425440): E3 ubiquitin-protein ligase arih1l [K11968; EC 2.3.2.31]
* arih1 (130435425): E3 ubiquitin-protein ligase arih1 isoform X1 [K11968; EC 2.3.2.31]
* nlrx1 (130428966): NLR family member X1 [K12653]
* zgc:136908 (130413516): transitional endoplasmic reticulum ATPase [K13525]
* vcp (130419658): LOW QUALITY PROTEIN: transitional endoplasmic reticulum ATPase [K13525]
* sqstm1 (130437809): sequestosome-1 [K14381]
* zgc:73226 (130420125): BCL2\/adenovirus E1B 19 kDa protein-interacting protein 3 [K15464]
* bnip4 (130436651): BCL2 interacting protein 4 [K15464]
* bnip3 (130439028): BCL2\/adenovirus E1B 19 kDa protein-interacting protein 3 isoform X1 [K15464]
* bnip3la (130407080): BCL2 interacting protein 3 like a [K15465]
* bnip3lb (130411598): BCL2 interacting protein 3 like b [K15465]
* bcl2l13 (130435718): Bcl-2-like protein 13 [K15485]
* tfeb (130410221): transcription factor EB isoform X1 [K15590]
* pgam5 (130420199): serine/threonine-protein phosphatase PGAM5 [K15637; EC 3.1.3.16]
* mul1 (130408979): mitochondrial ubiquitin ligase activator of NFKB 1 [K15688; EC 2.3.2.27]
* mul3 (130417232): mitochondrial ubiquitin ligase activator of nfkb 1-A [K15688; EC 2.3.2.27]
* mul2 (130418513): mitochondrial ubiquitin ligase activator of nfkb 1-A [K15688; EC 2.3.2.27]
* opa1 (130424716): optic atrophy protein 1 [K17079; EC 3.6.5.5]
* phb2a (130418342): prohibitin 2 [K17081]
* phb2b (130424690): prohibitin 2 [K17081]
* e2f1 (130409351): LOW QUALITY PROTEIN: transcription factor E2F1 [K17454]
* tomm70 (130424499): mitochondrial import receptor subunit TOM70 [K17768]
* tomm20b (130410169): mitochondrial import receptor subunit TOM20 [K17770]
* tomm20a (130431738): mitochondrial import receptor subunit TOM20 [K17770]
* mtx2 (130424747): metaxin [K17776]
* mtx1a (130433045): metaxin [K17776]
* atg9b (130413083): autophagy-related protein 9B isoform X1 [K17907]
* atg9a (130425161): autophagy-related protein 9A [K17907]
* 130420055: mitochondrial fission 1 protein [K17969]
* fis1 (130423077): mitochondrial fission 1 protein [K17969]
* ambra1b (130414300): activating molecule in BECN1-regulated autophagy protein 1B [K17985]
* 130425254: FUN14 domain-containing protein 1-like [K17986]
* fundc1 (130427920): FUN14 domain-containing protein 1 [K17986]
* nbr1b (130426595): next to BRCA1 gene 1 protein isoform X1 [K17987]
* nbr1a (130438904): NBR1 autophagy cargo receptor a isoform X1 [K17987]
* tbc1d17 (130426797): TBC1 domain family member 17 [K19945]
* optn (130420263): optineurin [K19946]
* rabgef1 (130412042): rab5 GDP\/GTP exchange factor [K20131]
* rabgef1l (130428881): RAB guanine nucleotide exchange factor (GEF) 1, like [K20131]
* si:dkey-238d18.4 (130428765): TBC1 domain family member 15 isoform X1 [K20168]
* tbc1d15 (130435515): TBC1 domain family member 15 isoform X1 [K20168]
* mon1ba (130406994): vacuolar fusion protein MON1 homolog B isoform X1 [K20195]
* mon1bb (130410271): vacuolar fusion protein MON1 homolog B [K20195]
* mon1a (130410645): vacuolar fusion protein MON1 homolog A [K20195]
* 130421157: ubiquitin carboxyl-terminal hydrolase 15-like isoform X1 [K21343; EC 3.4.19.12]
* tax1bp1a (130415494): tax1-binding protein 1 homolog A isoform X1 [K21347]
* tax1bp1b (130432785): tax1-binding protein 1 homolog B isoform X1 [K21347]
* calcoco2 (130439198): calcium-binding and coiled-coil domain-containing protein 2 [K21348]
* mfn1b (130410757): mitofusin 1 [K21356; EC 3.6.5.-]
* ulk1a (130407215): serine\/threonine-protein kinase ULK1a [K21357; EC 2.7.11.1]
* ulk1b (130407634): serine\/threonine-protein kinase ULK1 isoform X1 [K21357; EC 2.7.11.1]
* cited2 (130433865): Cbp/p300-interacting transactivator 2 [K21361]
* ccz1 (130439461): vacuolar fusion protein CCZ1 homolog [K27045]
